# FoxO signaling pathway - Cuculus canorus (common cuckoo)
KEGG pathway cuca04068
Organism: Cuculus canorus (common cuckoo) (Eukaryotes > Animals > Birds > other Neoaves)
The steps and any description are KEGG's general ones. This genome's genes are matched to them by orthology.
Only part of this genome's gene assignments is listed here.
Class: Environmental Information Processing > Signal transduction

[Interactions and regulation (reference wiring, genes placed by orthology)]
TGFB2/TGFB3 activates TGFBR2/104055753 [TGFBR1]/104068637 [TGFBR2].
TGFBR2/104055753 [TGFBR1]/104068637 [TGFBR2] activates SMAD3.
ADP activates STK11.
STK11 activates PRKAA1 group (PRKAA1, PRKAA2, PRKAB2, PRKAB1, PRKAG1, PRKAG3, PRKAG2) and FOXO1 group (FOXO1, FOXO3, FOXO4, FOXO6) by phosphorylation.
PRKAA1 group activates FOXO1 group by phosphorylation.
AMP activates STK11.
SMAD4/128850261 [SMAD4] activates SMAD3.
MAPK10/MAPK9/MAPK8 activates FOXO1 group by phosphorylation.
STK4 activates FOXO1 group by phosphorylation.
NLK inhibits FOXO1 group by phosphorylation.
IGF1 activates IGF1R.
IGF1R activates IRS1/IRS4/IRS2.
IRS1/IRS4/IRS2 activates PIK3CA group (PIK3CA, PIK3CD, PIK3CB, PIK3R3, PIK3R2, PIK3R1).
PIK3CA group activates Phosphatidylinositol-3,4,5-trisphosphate.
Phosphatidylinositol-3,4,5-trisphosphate activates PDPK1.
PDPK1 activates CHUK/IKBKB, AKT2/AKT3/AKT1 and SGK2/SGK3/104058233 [SGK1] by phosphorylation.
SGK2/SGK3/104058233 [SGK1] inhibits FOXO1 group by phosphorylation.
AKT2/AKT3/AKT1 activates CHUK/IKBKB by phosphorylation.
AKT2/AKT3/AKT1 inhibits FOXO1 group by phosphorylation.
CHUK/IKBKB inhibits FOXO1 group by phosphorylation.
CHUK/IKBKB inhibits PTEN.
PTEN inhibits Phosphatidylinositol-3,4,5-trisphosphate by dephosphorylation.
INS activates INSR.
INSR activates IRS1/IRS4/IRS2.
SETD7 inhibits FOXO1 group by methylation.
L-Glutamate activates GRM1.
GRM1 binds HOMER2 group (HOMER2, HOMER1, HOMER3, 104065829 [HOMER], 128850250 [HOMER]).
HOMER2 group indirectly activates PIK3CA group.
IL6 indirectly activates STAT3.
STAT3 activates FOXO1 group.
IL10 indirectly activates STAT3.
CSNK1E activates FOXO1 group by phosphorylation.
MAPK12 group (MAPK12, MAPK11, MAPK13, MAPK14) activates FOXO1 group by phosphorylation.
CDK2 inhibits FOXO1 group by phosphorylation.
PRMT1 activates FOXO1 group by methylation.
USP7 inhibits FOXO1 group.
FOXO1 group induces expression of CCNB2/CCNB3, CCND1/CCND2, CCNG2, CDKN1A/104066609 [CDKN1A], CDKN1B, RBL2, PLK1 group (PLK1, PLK2, PLK3, PLK4), GADD45G/GADD45B/GADD45A, FASLG, BCL2L11, TNFSF10, BCL6, BNIP3, ATG12, GABARAPL2/GABARAP/104060625 [GABARAP], CAT, SOD2, ATM, PCK1, G6PC1/G6PC2/G6PC3, IL7R, KLF2, S1PR1/S1PR4, RAG1/RAG2 and FBXO32/FBXO25.
EGF activates EGFR.
EGFR activates GRB2.
GRB2 activates SOS1/SOS2.
SOS1/SOS2 activates HRAS/KRAS/NRAS.
HRAS/KRAS/NRAS activates BRAF/RAF1.
BRAF/RAF1 activates MAP2K1/MAP2K2 by phosphorylation.
MAP2K1/MAP2K2 activates MAPK1 by phosphorylation.
MAPK1 inhibits FOXO1 group by phosphorylation.

[Genes]
PIK3CA (104057852): phosphatidylinositol 4,5-bisphosphate 3-kinase catalytic subunit alpha isoform [K00922; EC 2.7.1.153]
PIK3CD (104060589): phosphatidylinositol 4,5-bisphosphate 3-kinase catalytic subunit delta isoform isoform X1 [K00922; EC 2.7.1.153]
PIK3CB (104066358): phosphatidylinositol 4,5-bisphosphate 3-kinase catalytic subunit beta isoform [K00922; EC 2.7.1.153]
G6PC1 (104054388): glucose-6-phosphatase catalytic subunit 1 [K01084; EC 3.1.3.9]
G6PC2 (104054542): glucose-6-phosphatase 2 isoform X1 [K01084; EC 3.1.3.9]
G6PC3 (104068296): glucose-6-phosphatase 3 isoform X2 [K01084; EC 3.1.3.9]
PTEN (104060037): phosphatidylinositol 3,4,5-trisphosphate 3-phosphatase and dual-specificity protein phosphatase PTEN [K01110; EC 3.1.3.16, 3.1.3.48, 3.1.3.67]
PCK1 (104067443): phosphoenolpyruvate carboxykinase, cytosolic [GTP] [K01596; EC 4.1.1.32]
CDK2 (104065737): cyclin-dependent kinase 2 [K02206; EC 2.7.11.22]
PIK3R3 (104060172): phosphoinositide-3-kinase regulatory subunit alpha/beta/delta [K02649]
PIK3R2 (104060960): phosphoinositide-3-kinase regulatory subunit alpha/beta/delta [K02649]
PIK3R1 (104064011): phosphoinositide-3-kinase regulatory subunit alpha/beta/delta [K02649]
HRAS (104068924): GTPase HRas [K02833]
SOS1 (104055462): son of sevenless [K03099]
SOS2 (104057453): son of sevenless [K03099]
CAT (104062535): catalase [K03781; EC 1.11.1.6]
SKP2 (104063836): F-box and leucine-rich repeat protein 1 (S-phase kinase-associated protein 2) [K03875]
S1PR1 (104063317): sphingosine 1-phosphate receptor 1 isoform X1 [K04288]
S1PR4 (104064902): sphingosine 1-phosphate receptor 4 [K04293]
EGF (104062856): epidermal growth factor [K04357]
EGFR (104065959): epidermal growth factor receptor isoform X1 [K04361; EC 2.7.10.1]
GRB2 (104061952): growth factor receptor-bound protein 2 [K04364]
BRAF (104058945): serine/threonine-protein kinase B-raf isoform X1 [K04365; EC 2.7.11.1]
RAF1 (104064618): RAF proto-oncogene serine/threonine-protein kinase isoform X1 [K04366; EC 2.7.11.1]
MAP2K1 (104065161): dual specificity mitogen-activated protein kinase kinase 1 [K04368; EC 2.7.12.2]
MAP2K2 (104056230): dual specificity mitogen-activated protein kinase kinase 2 [K04369; EC 2.7.12.2]
MAPK1 (104064060): mitogen-activated protein kinase 1 [K04371; EC 2.7.11.24]
TGFBR2 (104067611): TGF-beta receptor type-2 [K04388; EC 2.7.11.30]
104068637: TGF-beta receptor type-2 [K04388; EC 2.7.11.30]
FASLG (104058367): tumor necrosis factor ligand superfamily member 6 [K04389]
GADD45G (104064077): growth arrest and DNA-damage-inducible protein [K04402]
GADD45B (104065800): growth arrest and DNA-damage-inducible protein [K04402]
GADD45A (128852891): growth arrest and DNA-damage-inducible protein [K04402]
STK4 (104065136): serine/threonine kinase 4 [K04411]
MAPK10 (104058532): mitogen-activated protein kinase 10 isoform X2 [K04440; EC 2.7.11.24]
MAPK9 (104059310): mitogen-activated protein kinase 9 isoform X1 [K04440; EC 2.7.11.24]
MAPK8 (104067885): mitogen-activated protein kinase 8 isoform X1 [K04440; EC 2.7.11.24]
MAPK12 (104055295): mitogen-activated protein kinase 12 isoform X1 [K04441; EC 2.7.11.24]
MAPK11 (104055296): mitogen-activated protein kinase 11 isoform X1 [K04441; EC 2.7.11.24]
MAPK13 (104065107): mitogen-activated protein kinase 13 isoform X2 [K04441; EC 2.7.11.24]
MAPK14 (104065110): mitogen-activated protein kinase 14 isoform X1 [K04441; EC 2.7.11.24]
AKT2 (104057828): RAC-beta serine/threonine-protein kinase [K04456; EC 2.7.11.1]
AKT3 (104058178): RAC-gamma serine/threonine-protein kinase isoform X1 [K04456; EC 2.7.11.1]
AKT1 (104062320): RAC-alpha serine/threonine-protein kinase [K04456; EC 2.7.11.1]
CHUK (104060058): inhibitor of nuclear factor kappa-B kinase subunit alpha [K04467; EC 2.7.11.10]
NLK (104064986): serine/threonine-protein kinase NLK isoform X1 [K04468; EC 2.7.11.24]
EP300 (104055501): histone acetyltransferase p300 isoform X1 [K04498; EC 2.3.1.48]
CREBBP (104068132): CREB-binding protein isoform X1 [K04498; EC 2.3.1.48]
SMAD4 (104061405): mothers against decapentaplegic homolog 4 [K04501]
128850261: mothers against decapentaplegic homolog 4 [K04501]
CCND1 (104062258): G1/S-specific cyclin-D1 [K04503]
INS (104068903): insulin [K04526]
INSR (104060956): insulin receptor [K04527; EC 2.7.10.1]
SOD2 (104056480): superoxide dismutase [Mn], mitochondrial [K04564; EC 1.15.1.1]
GRM1 (104056752): metabotropic glutamate receptor 1 [K04603]
104055753: LOW QUALITY PROTEIN: TGF-beta receptor type-1 [K04674; EC 2.7.11.30]
STAT3 (104054404): signal transducer and activator of transcription 3 isoform X1 [K04692]
TNFSF10 (104063347): tumor necrosis factor ligand superfamily member 10 isoform X1 [K04721]
ATM (104055336): LOW QUALITY PROTEIN: serine-protein kinase ATM [K04728; EC 2.7.11.1]
IL7R (104063845): interleukin-7 receptor subunit alpha isoform X1 [K05072]
IGF1R (104062934): insulin-like growth factor 1 receptor isoform X1 [K05087; EC 2.7.10.1]
IL6 (104068044): interleukin-6 [K05405]
IL10 (104061860): interleukin-10 [K05443]
IGF1 (104058924): insulin-like growth factor 1 [K05459]
PDPK1 (104065039): 3-phosphoinositide-dependent protein kinase 1 isoform X1 [K06276; EC 2.7.11.1]
CDKN1B (104066610): cyclin-dependent kinase inhibitor 1B [K06624]
CDKN1A (104062281): cyclin-dependent kinase inhibitor 1A [K06625]
104066609: cyclin-dependent kinase inhibitor 1A [K06625]
PLK1 (104065063): serine/threonine-protein kinase PLK1 [K06631; EC 2.7.11.21]
MDM2 (104061323): E3 ubiquitin-protein ligase Mdm2 isoform X1 [K06643; EC 2.3.2.27]
IRS4 (104058372): insulin receptor substrate 2 [K07187]
IRS2 (128851265): insulin receptor substrate 2 [K07187]
PRKAA1 (104059661): 5'-AMP-activated protein kinase catalytic subunit alpha-1 [K07198; EC 2.7.11.31]
PRKAA2 (104066577): 5'-AMP-activated protein kinase catalytic subunit alpha-2 [K07198; EC 2.7.11.31]
PRKAB2 (104063311): 5'-AMP-activated protein kinase subunit beta-2 isoform X1 [K07199]
PRKAB1 (104064259): 5'-AMP-activated protein kinase subunit beta-1 isoform X1 [K07199]
PRKAG1 (104055018): 5'-AMP-activated protein kinase subunit gamma-1 [K07200]
PRKAG3 (104056329): 5'-AMP-activated protein kinase subunit gamma-3 [K07200]
PRKAG2 (104056992): 5'-AMP-activated protein kinase subunit gamma-2 [K07200]
FOXO1 (104066168): forkhead box protein O1 [K07201]
IKBKB (104068591): inhibitor of nuclear factor kappa-B kinase subunit beta [K07209; EC 2.7.11.10]
STK11 (104065751): serine/threonine-protein kinase STK11 isoform X1 [K07298; EC 2.7.11.1]
KRAS (104067113): GTPase KRas isoform X1 [K07827]
NRAS (104067100): GTPase NRas [K07828]
ATG12 (104061051): ubiquitin-like protein ATG12 [K08336]
104060625: GABA(A) receptor-associated protein [K08341]
GABARAPL2 (104068336): GABA(A) receptor-associated protein [K08341]
GABARAP (128849990): GABA(A) receptor-associated protein [K08341]
PLK2 (104058109): serine/threonine-protein kinase PLK2 [K08861; EC 2.7.11.21]
PLK3 (104057574): serine/threonine-protein kinase PLK3 [K08862; EC 2.7.11.21]
PLK4 (104063924): serine/threonine-protein kinase PLK4 [K08863; EC 2.7.11.21]
CSNK1E (104065886): casein kinase I [K08960; EC 2.7.11.1]
FOXG1 (104061672): forkhead box protein G1 [K09385]
FOXO3 (104062779): forkhead box protein O3 [K09408]
CCNG2 (104063870): cyclin G2 [K10146]
CCND2 (104066622): G1/S-specific cyclin-D2 [K10151]
FBXO32 (104058505): F-box protein 25/32 [K10305]
FBXO25 (104067001): F-box protein 25/32 [K10305]
RAG1 (104056321): V(D)J recombination-activating protein 1 [K10628; EC 2.3.2.27]
RAG2 (104056323): recombination-activating protein 2 [K10988]
SIRT1 (104065685): NAD-dependent protein deacetylase sirtuin-1 isoform X1 [K11411; EC 2.3.1.286]
SETD7 (104066446): histone-lysine N-methyltransferase SETD7 [K11431; EC 2.1.1.364]
PRMT1 (104067827): protein arginine N-methyltransferase 1 isoform X1 [K11434; EC 2.1.1.319]
USP7 (104056325): ubiquitin carboxyl-terminal hydrolase 7 [K11838; EC 3.4.19.12]
FOXO4 (104069036): forkhead box protein O4 [K12358]
104058233: serine/threonine-protein kinase Sgk1 isoform X1 [K13302; EC 2.7.11.1]
SGK2 (104063230): serine/threonine-protein kinase Sgk2 isoform X1 [K13303; EC 2.7.11.1]
SGK3 (104068058): serine/threonine-protein kinase Sgk3 isoform X1 [K13304; EC 2.7.11.1]
TGFB2 (104064807): transforming growth factor beta-2 proprotein [K13376]
TGFB3 (104055683): transforming growth factor beta-3 proprotein [K13377]
HOMER2 (104055741): homer protein homolog 2 [K15010]
HOMER1 (104064017): homer protein homolog 1 isoform X1 [K15010]
HOMER3 (104065772): homer protein homolog 3 isoform X2 [K15010]
104065829: semaphorin-4E-like [K15010]
128850250: homer protein homolog 1-like [K15010]
BNIP3 (104059366): BCL2/adenovirus E1B 19 kDa protein-interacting protein 3 [K15464]
BCL6 (104063446): B-cell lymphoma 6 protein [K15618]
IRS1 (104063698): insulin receptor substrate 1 [K16172]
RBL2 (104057286): retinoblastoma-like protein 2 isoform X1 [K16332]
BCL2L11 (104059330): Bcl-2-like protein 11 [K16341]
KLF2 (104060983): Krueppel-like factor 2 [K17845]
FOXO6 (104063556): forkhead box protein O6 [K17847]
CCNB2 (104054368): G2/mitotic-specific cyclin-B2 [K21770]
CCNB3 (104060520): G2/mitotic-specific cyclin-B3 [K21771]
SMAD3 (104065164): mothers against decapentaplegic homolog 3 isoform X1 [K23605]
